Target: Sae1
Organism: Rattus norvegicus (translated from human by orthology)
Evidence: text mining, prediction, high-throughput screens or automatic expansion of pathway diagrams; not curated as such by hand
Identifier: Q6AXQ0
Protein name: SUMO-activating enzyme subunit 1

Text-mined or predicted regulation:
Myc (Myc proto-oncogene protein) induces transcription of Sae1 [ENCODE-proximal, ExTRI; PMID 22679563]
Zbtb17 induces transcription of Sae1 [ExTRI; PMID 17164289]
Transcription factors without a cited paper, each regulates transcription of Sae1: A0A8I5ZMQ8, Esr1, Ets1, Foxa1, Gata3, Hnf4a, Mitf, Runx1, Tfap2c [PAZAR, DoRothEA confidence D]; A6JIQ4 [ARACNe-GTEx, ReMap, DoRothEA confidence C]; A6JL60, Bhlhe40, Etv1, Klf5, Satb1, Tbp, Tfdp1, Zfp318, Zkscan1 [ReMap, DoRothEA confidence D]; Max [ENCODE-proximal]; Usf2 [ENCODE-proximal, ReMap, DoRothEA confidence D]